One subsystem of 2127028.3 (emmamglass/ProbioticsAndWomensHealth), a genome-scale metabolic model of Candidatus Ornithobacterium hominis: 4 reactions and 3 genes.
The model file names no subsystems; reactions are grouped by the subsystem or pathway that their identifiers have in BiGG, VMH, KEGG or MetaCyc, so a group may be only a fragment of its pathway.
The model names genes by KEGG entries, such as tfu:Tfu_1298. These are probably homologs, not this organism's own genes.

reaction | equation | compartment | EC | gene rule | PMID
2-Dehydro-3-deoxy-D-gluconate:NAD+ 5-oxidoreductase | 2-keto-3-deoxygluconate + NAD ⇌ 2,5-Diketo-3-deoxy-D-gluconate + NADH + H+ | cytosol | 1.1.1.125, 1.1.1.127 | tfu:Tfu_1298 | -
L-ribulose-5-phosphate 4-epimerase | L-ribulose-5-phosphate ⇌ D-Xylulose5-phosphate | cytosol | 5.1.3.4 | myr:MYRA21_3191 | -
Glucuronate reductase | Gulonate + NADP ⇌ Glucuronate + NADPH + H+ | cytosol | 1.1.1.19 | gfo:GFO_1874 | -
UTP:alpha-D-glucose-1-phosphate uridylyltransferase | UTP + Glucose-1-phosphate ⇌ PPi + UDP-glucose | cytosol | 2.7.7.9 | - | -

Subsystem: Pentose and glucuronate interconversions